Organism: Gossypium hirsutum. Proteins placed by automatic annotation (unreviewed entries).

Sub-pathway: (S)-allantoin from urate
Step 1 of 3: factor independent urate hydroxylase (EC 1.7.3.3). Genes: LOC107927605 (A0A1U8LHV1), LOC107943104 (A0A1U8MZV5)
  urate + O2 + H2O = 5-hydroxyisourate + H2O2 [RHEA:21368]

Pathway: urate degradation (purine metabolism) in Gossypium hirsutum.
